One subsystem of AGORA2 Turicibacter sanguinis ERR1022280, a genome-scale metabolic model of Turicibacter sanguinis ERR1022280, version 2.01: 10 reactions and 16 genes.

reaction | equation | compartment | EC | gene rule | PMID
1,4-beta-D-Glucan glucohydrolase | cellobiose + H2O → 2 D-glucose | cytosol | 3.2.1.21 | ERR1022280.contigs.RAST.CDS.2213 or ERR1022280.contigs.RAST.CDS.2187 | -
beta-glucosidase (methyl-alpha-D-glucoside) | H2O + alpha-Methyl-D-glucoside ⇌ D-glucose + methanol | cytosol | 3.2.1.21 | ERR1022280.contigs.RAST.CDS.2187 or ERR1022280.contigs.RAST.CDS.2213 | -
beta-glucosidase | H2O + beta-Methylglucoside ⇌ D-glucose + methanol | cytosol | 3.2.1.21 | ERR1022280.contigs.RAST.CDS.2213 or ERR1022280.contigs.RAST.CDS.2187 | -
beta-fructofuranosidase | H2O + Sucrose 6-phosphate → D-Fructose + D-Glucose 6-phosphate | cytosol | 3.2.1.26 | ERR1022280.contigs.RAST.CDS.2149 or ERR1022280.contigs.RAST.CDS.1387 or ERR1022280.contigs.RAST.CDS.2330 | -
glycogen synthase (ADPGlc) | ADP alpha-D-glucoside(2-) → ADP + Glycogen + H+ | cytosol | 2.4.1.21 | ERR1022280.contigs.RAST.CDS.1445 or ERR1022280.contigs.RAST.CDS.1401 or ERR1022280.contigs.RAST.CDS.2357 | -
glycogen phosphorylase | Glycogen + phosphate → D-Glucose 1-phosphate | cytosol | - | ERR1022280.contigs.RAST.CDS.1446 | -
maltose trehalose isomerase | Trehalose ⇌ Maltose | cytosol | 5.4.99.16 | ERR1022280.contigs.RAST.CDS.1346 | -
Alpha-Glucosidase | H2O + Maltose → 2 D-glucose | cytosol | 3.2.1.20 | (ERR1022280.contigs.RAST.CDS.2549 or ERR1022280.contigs.RAST.CDS.1722 or ERR1022280.contigs.RAST.CDS.1714) or ERR1022280.contigs.RAST.CDS.516 | -
maltose O-acetyltransferase | Acetyl-CoA + Maltose ⇌ Acetyl-maltose + CoA | cytosol | 2.3.1.79 | ERR1022280.contigs.RAST.CDS.1038 | -
trehalose-6-phosphate hydrolase | H2O + alpha,alpha-Trehalose 6-phosphate → D-Glucose 6-phosphate + D-glucose | cytosol | 3.2.1.93 | ERR1022280.contigs.RAST.CDS.1282 | -

Subsystem: Starch and sucrose metabolism